A KEGG organism pathway
Organism: Komagataeibacter xylinus (Prokaryotes > Bacteria > Alphaproteobacteria > Komagataeibacter)
The steps and any description are KEGG's general ones. This genome's genes are matched to them by orthology.

[Reactions]
di-trans,poly-cis-Undecaprenyl diphosphate => di-trans,poly-cis-Undecaprenyl phosphate. di-trans,poly-cis-Undecaprenyl diphosphate + H2O <=> di-trans,poly-cis-Undecaprenyl phosphate + Orthophosphate (R05627, EC 3.6.1.27). Catalysed by undecaprenyl-diphosphatase: H845_1833.

Name of this pathway: Teichoic acid biosynthesis - Komagataeibacter xylinus
KEGG pathway gxl00552
Class: Metabolism > Glycan biosynthesis and metabolism
